L-tryptophan degradation via kynurenine pathway in Bradyrhizobium canariense

Class: Amino-acid degradation. Proteins placed by automatic annotation (unreviewed entries).

Sub-pathway: L-kynurenine from L-tryptophan
Step 1 of 2: tryptophan 2,3-dioxygenase (EC 1.13.11.11). Genes: kynA (SAMN05444158_7305, A0A1H2BLP7)
  L-tryptophan + O2 = N-formyl-L-kynurenine [RHEA:24536]
Step 2 of 2: arylformamidase (EC 3.5.1.9). Genes: kynB (SAMN05444158_7306, A0A1H2BM90)
  N-formyl-L-kynurenine + H2O = L-kynurenine + formate + H(+) [RHEA:13009]
